# Lapidilactobacillus dextrinicus LH506

Carbohydrate-active enzymes of this genome, by CAZy family (locus or protein name [GenBank protein]).
Taxonomy ID: 51664
Lineage: cellular organisms; Bacteria; Bacillati; Bacillota; Bacilli; Lactobacillales; Lactobacillaceae; Lapidilactobacillus
Glycoside Hydrolases (GH) in 33 proteins; GlycosylTransferases (GT) in 17 proteins; Carbohydrate Esterases (CE) in 1 proteins; Carbohydrate-Binding Modules (CBM) in 5 proteins

GH1 (5): LH506_00190 [QFG45986.1]; LH506_03695 [QFG46599.1]; LH506_01585 [QFG46228.1]; LH506_03555 [QFG46572.1]; LH506_00640 [QFG46066.1]
GH3 (2): LH506_08560 [QFG47466.1]; LH506_08200 [QFG47398.1]
GH13 (3): LH506_00405 [QFG47554.1]; LH506_08165 [QFG47391.1]; LH506_07595 [QFG47285.1]
GH20 (1): LH506_08265 [QFG47409.1]
GH23 (1): LH506_03235 [QFG46514.1]
GH25 (2): LH506_04515 [QFG46753.1]; LH506_06550 (fragment) [QFG47130.1]
GH25+CBM50 (1): LH506_04255 [QFG46703.1]
GH25+CBM50+CBM50 (1): LH506_04570 [QFG46764.1]
GH29 (1): LH506_08570 [QFG47468.1]
GH31 (1): LH506_00290 [QFG46003.1]
GH32 (1): LH506_03590 [QFG46578.1]
GH35 (1): LH506_08170 [QFG47392.1]
GH38 (1): LH506_08215 [QFG47401.1]
GH65 (2): LH506_07570 [QFG47280.1]; LH506_00210 [QFG45990.1]
GH73 (2): LH506_06545 [QFG47129.1]; LH506_00970 [QFG46116.1]
GH91 (1): LH506_03595 [QFG46579.1]
GH92 (1): LH506_08230 [QFG47404.1]
GH94 (1): LH506_08195 [QFG47397.1]
GH125 (1): LH506_08220 [QFG47402.1]
GH170 (1): LH506_00700 [QFG46075.1]
GH172 (1): LH506_03380 [QFG46542.1]
GHnc (1): LH506_04505 [QFG46751.1]
GT2 (6): LH506_06515 [QFG47125.1]; LH506_01310 [QFG46175.1]; LH506_08065 [QFG47372.1]; LH506_06585 [QFG47136.1]; LH506_01300 [QFG46173.1]; LH506_06605 [QFG47140.1]
GT4 (4): LH506_01305 [QFG46174.1]; LH506_07540 [QFG47274.1]; LH506_01295 [QFG46172.1]; LH506_06575 [QFG47134.1]
GT8 (1): LH506_04275 [QFG46707.1]
GT28 (1): LH506_07745 (MurG) [QFG47312.1]
GT51 (3): LH506_07220 [QFG47219.1]; LH506_05295 [QFG46898.1]; LH506_06830 [QFG47178.1]
GT119 (2): LH506_07465 [QFG47265.1]; LH506_02290 [QFG46358.1]
CE9 (1): LH506_00885 (NagA) [QFG46100.1]
CBM34+GH13 (1): LH506_07575 [QFG47281.1]
CBM50 (2): LH506_05690 [QFG46971.1]; LH506_00165 [QFG47548.1]